Pathway: Glutathione metabolism - Desulfosarcina widdelii
KEGG pathway dwd00480
Organism: Desulfosarcina widdelii (Prokaryotes > Bacteria > Thermodesulfobacteriota > Desulfosarcina)
Derived from the reference map by orthology, which does not show that the pathway is active here.
Class: Metabolism > Metabolism of other amino acids

[Reactions]
* gamma-L-Glutamyl-L-cysteine => Glutathione. ATP + gamma-L-Glutamyl-L-cysteine + Glycine <=> ADP + Orthophosphate + Glutathione (R00497, EC 6.3.2.3). Catalysed by glutathione synthase: gshB_1 (DSCW_37790), gshB_2 (DSCW_48470).
* 5-Oxoproline => L-Glutamate. ATP + 5-Oxoproline + 2 H2O <=> ADP + Orthophosphate + L-Glutamate (R00251, EC 3.5.2.9). Catalysed by 5-oxoprolinase (ATP-hydrolysing): oplaH (DSCW_40810).
* NADPH + Glutathione disulfide => NADP+ + Glutathione. 2 Glutathione + NADP+ <=> Glutathione disulfide + NADPH + H+ (R00115, EC 1.8.1.7). Catalysed by glutathione reductase (NADPH): DSCW_56210.
* Cys-Gly => Glycine + L-Cysteine. Cys-Gly + H2O <=> L-Cysteine + Glycine (R00899, EC 3.4.11.1, 3.4.13.-). Catalysed by leucyl aminopeptidase: pepA (DSCW_63330); dipeptidase D: DSCW_02990.
* R-S-Cysteinylglycine => S-Substituted L-cysteine + Glycine. R-S-Cysteinylglycine + H2O <=> S-Substituted L-cysteine + Glycine (R04951, EC 3.4.11.1, 3.4.13.-). Catalysed by leucyl aminopeptidase: pepA; dipeptidase D: DSCW_02990.
* NADP+ => NADPH. Isocitrate + NADP+ <=> 2-Oxoglutarate + CO2 + NADPH + H+ (R00267, EC 1.1.1.42). Catalysed by isocitrate dehydrogenase: DSCW_67330.
* Putrescine => Spermidine. S-Adenosylmethioninamine + Putrescine <=> 5'-Methylthioadenosine + Spermidine (R01920, EC 2.5.1.16). Catalysed by spermidine synthase: DSCW_50000.
* Cadaverine => Aminopropylcadaverine. S-Adenosylmethioninamine + Cadaverine <=> 5'-Methylthioadenosine + Aminopropylcadaverine (R08359, EC 2.5.1.16). Catalysed by spermidine synthase: DSCW_50000.
